Galactose metabolism in Parabacteroides acidifaciens
Subsystem of 2290935.3 (emmamglass/ProbioticsAndWomensHealth), a genome-scale metabolic model of Parabacteroides acidifaciens. It holds 19 reactions and 39 genes.
The model file names no subsystems; reactions are grouped by the subsystem or pathway that their identifiers have in BiGG, VMH, KEGG or MetaCyc, so a group may be only a fragment of its pathway.
Gene identifiers with a prefix, such as alus:STSP2_02465, appear to be sequence matches in KEGG and can belong to other species.

- beta-Lactose + H2O ⇌ beta D-Galactose + ALPHA-D-GLUCOSE in the cytosol. Lactose galactohydrolase (EC 3.2.1.108), encoded by alus:STSP2_02465 or pbu:L21SP3_02172 or psty:BFS30_26945 or cspu:CGC55_10405 or pdi:BDI_0230 or tsc:TSC_c19250 or avo:AMS64_00080 or psn:Pedsa_3402 or ttf:THTE_2820 or alus:STSP2_02529 or lrs:PX52LOC_03356 or parc:CI960_14985 or bfg:BF638R_0029 or bfb:VU15_15075 or bfs:BF9343_0156 or bcac:CGC64_01000 or srd:SD10_11750 or amu:Amuc_1667 or psac:PSM36_2600 or pgs:CPT03_12245 or ttj:TTHB032 or bvu:BVU_0393.
- Sucrose + H2O ⇌ D-Fructose + ALPHA-D-GLUCOSE in the cytosol. Sucrose Alpha-Glucohydrolase (EC 3.2.1.10, 3.2.1.20, 3.2.1.26), encoded by bfb:VU15_05805 or mhd:Marky_0902 or ruf:TH63_00410 or pmuc:ING2E5A_0905 or bis:DXK01_004960 or parc:CI960_12325 or scp:HMPREF0833_10077 or arb:A9P82_00655.
- Stachyose + H2O ⇌ Manninotriose + D-Fructose in the cytosol. Stachyose Fructohydrolase (EC 3.2.1.26), encoded by mhd:Marky_0902 or scp:HMPREF0833_10077.
- Melitose + H2O ⇌ Melibiose + D-Fructose in the cytosol. Raffinose Fructohydrolase (EC 3.2.1.26), encoded by mhd:Marky_0902 or scp:HMPREF0833_10077.
- H2O + Melibiose ⇌ alpha-D-Galactose + ALPHA-D-GLUCOSE in the cytosol. Melibiose Galactohydrolase (EC 3.2.1.22), encoded by bdo:EL88_22985 or ccz:CCALI_01571 or hhy:Halhy_6804.
- H2O + Melitose ⇌ Sucrose + alpha-D-Galactose in the cytosol. R06070 (EC 3.2.1.-, 3.2.1.22), encoded by bdo:EL88_22985 or ccz:CCALI_01571 or hhy:Halhy_6804.
- H2O + Stachyose ⇌ Melitose + alpha-D-Galactose in the cytosol. R03634 (EC 3.2.1.22), encoded by bdo:EL88_22985 or ccz:CCALI_01571 or hhy:Halhy_6804.
- H2O + Manninotriose ⇌ Galactose + Melibiose in the cytosol. Manninotriose Galactohydrolase (EC 3.2.1.22), encoded by bdo:EL88_22985 or ccz:CCALI_01571 or hhy:Halhy_6804.
- Galactosylglycerol + H2O ⇌ Glycerol + Galactose in the cytosol. Galactosylglycerol Galactohydrolase (EC 3.2.1.22), encoded by bdo:EL88_22985 or ccz:CCALI_01571 or hhy:Halhy_6804.
- Melibiitol + H2O ⇌ Sorbitol + Galactose in the cytosol. Melibiitol Galactohydrolase (EC 3.2.1.22), encoded by bdo:EL88_22985 or ccz:CCALI_01571 or hhy:Halhy_6804.
- Epimelibiose + H2O ⇌ D-Mannose + Galactose in the cytosol. Epimelibiose Galactohydrolase (EC 3.2.1.22), encoded by bdo:EL88_22985 or ccz:CCALI_01571 or hhy:Halhy_6804.
- Galactinol + H2O ⇌ Galactose + L-Inositol in the cytosol. 3-O-Alpha-D-Galactosyl-1D-Myo-Inositol Galactohydrolase (EC 3.2.1.22), encoded by bdo:EL88_22985 or ccz:CCALI_01571 or hhy:Halhy_6804.
- ATP + Galactose ⇌ D-Galactose 1-phosphate + ADP + H+ in the cytosol. ATP:D-galactose 1-phosphotransferase (EC 2.7.1.6), encoded by pdi:BDI_1666.
- D-Tagatose 6-phosphate + CTP ⇌ D-Tagatose 1,6-biphosphate + H+ + CDP in the cytosol. CTP:D-Tagatose 6-phosphate 1-phosphotransferase (EC 2.7.1.11), encoded by pdi:BDI_3741.
- ITP + D-Tagatose 6-phosphate ⇌ IDP + H+ + D-Tagatose 1,6-biphosphate in the cytosol. ITP:D-Tagatose 6-phosphate 1-phosphotransferase (EC 2.7.1.11), encoded by pdi:BDI_3741.
- UTP + D-Tagatose 6-phosphate ⇌ UDP + H+ + D-Tagatose 1,6-biphosphate in the cytosol. UTP:D-Tagatose 6-phosphate 1-phosphotransferase (EC 2.7.1.11), encoded by pdi:BDI_3741.
- ATP + D-Tagatose 6-phosphate ⇌ ADP + H+ + D-Tagatose 1,6-biphosphate in the cytosol. ATP:D-tagatose-6-phosphate 1-phosphotransferase (EC 2.7.1.11, 2.7.1.144, 2.7.1.56), encoded by pdi:BDI_3741 or parc:CI960_20400.
- UDP-glucose ⇌ UDP-galactose in the cytosol. 4-epimerase (EC 5.1.3.2), encoded by pdi:BDI_0510 or tfo:BFO_2645.
- UDP-galactose ⇌ UDP-D-galacto-1,4-furanose in the cytosol. UDP-D-galactopyranose furanomutase (EC 5.4.99.9), encoded by rlg:Rleg_5610.

Genes: rlg:Rleg_5610, alus:STSP2_02465, pbu:L21SP3_02172, psty:BFS30_26945, cspu:CGC55_10405, pdi:BDI_0230, tsc:TSC_c19250, avo:AMS64_00080, psn:Pedsa_3402, ttf:THTE_2820, alus:STSP2_02529, lrs:PX52LOC_03356, parc:CI960_14985, bfg:BF638R_0029, bfb:VU15_15075, bfs:BF9343_0156, bcac:CGC64_01000, srd:SD10_11750, amu:Amuc_1667, psac:PSM36_2600, pgs:CPT03_12245, ttj:TTHB032, bvu:BVU_0393, bfb:VU15_05805, mhd:Marky_0902, ruf:TH63_00410, pmuc:ING2E5A_0905, bis:DXK01_004960, parc:CI960_12325, scp:HMPREF0833_10077, arb:A9P82_00655, pdi:BDI_3741, parc:CI960_20400, bdo:EL88_22985, ccz:CCALI_01571, hhy:Halhy_6804, pdi:BDI_0510, tfo:BFO_2645, pdi:BDI_1666